ecModel_batch_improved (Yeast-Species-GEMs, ec_Zygosaccharomyces_rouxii_GEM): Glycine, serine and threonine metabolism
Organism: Zygosaccharomyces rouxii
67 reactions and 34 genes.

- 4-(phosphonooxy)-L-threonine + H2O → 4-hydroxy-L-threonine + phosphate in the cytoplasm. 4-hydroxy-L-threonine synthase (EC 4.2.3.1), encoded by C5DVQ5_ZYGRC.
- glyoxylate + L-alanine → L-glycine + pyruvate in the cytoplasm. alanine glyoxylate aminotransferase (EC 2.6.1.44), encoded by C5DX89_ZYGRC.
- 5,10-methylenetetrahydrofolate + H2O + L-glycine → pmet_r_0502_REV in the cytoplasm. glycine hydroxymethyltransferase (reversible) (arm), encoded by C5DRK3_ZYGRC or C5DX90_ZYGRC.
- 1.7581e-05 prot_C5DRK3 + pmet_r_0502_REV → L-serine + THF in the cytoplasm. glycine hydroxymethyltransferase (reversible) (No1), encoded by C5DRK3_ZYGRC.
- L-serine → ammonium + pyruvate in the cytoplasm. L-serine deaminase (EC 4.3.1.17, 4.3.1.19), encoded by C5DZ64_ZYGRC or ZYRO0F15774g [C5DYU2_ZYGRC].
- L-serine + NADP(+) → H+ + L-alpha-formylglycine + NADPH in the cytoplasm. L-serine dehydrogenase (EC 1.1.1.381), encoded by C5DPS5_ZYGRC.
- L-homocysteine + L-serine + 1.292e-05 prot_C5DZT7 → H2O + L-cystathionine in the cytoplasm. cystathionine beta-synthase (No1), encoded by C5DZT7_ZYGRC.
- H2O + L-cystathionine → 2-oxobutanoate + ammonium + L-cysteine in the cytoplasm. cystathionine g-lyase (EC 4.4.1.1), encoded by C5DVD2_ZYGRC.
- L-cysteine + O-succinyl-L-homoserine → H+ + L-cystathionine + succinate in the cytoplasm. O-succinylhomoserine lyase (L-cysteine) (EC 4.4.1.1), encoded by C5DRG8_ZYGRC or C5DVD2_ZYGRC.
- H+ + L-cystathionine + succinate → L-cysteine + O-succinyl-L-homoserine in the cytoplasm. O-succinylhomoserine lyase (L-cysteine) (reversible) (EC 4.4.1.1), encoded by C5DRG8_ZYGRC or C5DVD2_ZYGRC.
- L-serine + THF → pmet_r_0502 in the cytoplasm. glycine hydroxymethyltransferase (arm), encoded by C5DRK3_ZYGRC or C5DX90_ZYGRC.
- pmet_r_0502 + 1.8519e-05 prot_C5DRK3 → 5,10-methylenetetrahydrofolate + H2O + L-glycine in the cytoplasm. glycine hydroxymethyltransferase (No1), encoded by C5DRK3_ZYGRC.
- pmet_r_0502 + 1.8519e-05 prot_C5DX90 → 5,10-methylenetetrahydrofolate + H2O + L-glycine in the cytoplasm. glycine hydroxymethyltransferase (No2), encoded by C5DX90_ZYGRC.
- 1-C-(indol-3-yl)glycerol 3-phosphate + L-serine + 0.012456 prot_C5E048 → glyceraldehyde 3-phosphate + H2O + L-tryptophan in the cytoplasm. tryptophan synthase (indoleglycerol phosphate) (No1), encoded by C5E048_ZYGRC.
- 1.7581e-05 prot_C5DX90 + pmet_r_0502_REV → L-serine + THF in the cytoplasm. glycine hydroxymethyltransferase (reversible) (No2), encoded by C5DX90_ZYGRC.
- sedoheptulose 1,7-bisphosphate → phosphate + sedoheptulose 7-phosphate in the cytoplasm. sedoheptulose bisphosphatase (EC 3.1.3.37), encoded by C5DV40_ZYGRC.
- ATP + L-aspartate + 1.2237e-06 prot_C5DWQ0 → 4-phospho-L-aspartate + ADP in the cytoplasm. aspartate kinase (No1), encoded by C5DWQ0_ZYGRC.
- 4-phospho-L-aspartate + H+ + NADPH → L-aspartate 4-semialdehyde + NADP(+) + phosphate in the cytoplasm. aspartate-semialdehyde dehydrogenase (EC 1.2.1.11), encoded by C5DYK4_ZYGRC.
- H+ + L-aspartate 4-semialdehyde + NADH → L-homoserine + NAD in the cytoplasm. homoserine dehydrogenase (NADH) (EC 1.1.1.3), encoded by C5DRI8_ZYGRC.
- ATP + L-homoserine → ADP + H+ + O-phospho-L-homoserine in the cytoplasm. homoserine kinase (EC 2.7.1.39), encoded by C5E0V9_ZYGRC.
- H2O + O-phospho-L-homoserine → L-threonine + phosphate in the cytoplasm. threonine synthase (EC 4.2.3.1), encoded by C5DVQ5_ZYGRC.
- L-threonine → 2-oxobutanoate + ammonium in the cytoplasm. L-threonine deaminase (EC 4.3.1.17, 4.3.1.19), encoded by C5DZ64_ZYGRC or ZYRO0F15774g [C5DYU2_ZYGRC].
- L-threonine → acetaldehyde + L-glycine in the cytoplasm. threonine aldolase (EC 4.1.2.48), encoded by C5DXJ1_ZYGRC.
- H+ + L-aspartate 4-semialdehyde + NADPH → L-homoserine + NADP(+) in the cytoplasm. homoserine dehydrogenase (NADP) (EC 1.1.1.3), encoded by C5DRI8_ZYGRC.
- L-allothreonine + NADP(+) → H+ + L-2-amino-3-oxobutanoate + NADPH in the cytoplasm. L-allo-threonine dehydrogenase (EC 1.1.1.381), encoded by C5DPS5_ZYGRC.
- H+ + L-2-amino-3-oxobutanoate + NADPH → L-allothreonine + NADP(+) in the cytoplasm. L-allo-threonine dehydrogenase (reversible) (EC 1.1.1.381), encoded by C5DPS5_ZYGRC.
- L-allothreonine → acetaldehyde + L-glycine in the cytoplasm. L-allo-threonine aldolase (EC 4.1.2.48), encoded by C5DXJ1_ZYGRC.
- L-threonine [mitochondrion] + 9.6787e-07 prot_C5DQT2 [cytoplasm] → 2-oxobutanoate [mitochondrion] + ammonium [mitochondrion]. L-threonine deaminase (No1), encoded by C5DQT2_ZYGRC.
- CoA [mitochondrion] + NAD [mitochondrion] + pyruvate [mitochondrion] + 3.9739e-06 prot_C5DXA8 [cytoplasm] + 3.9739e-06 prot_C5DP81 [cytoplasm] + 3.9739e-06 prot_C5DQ72 [cytoplasm] + 3.9739e-06 prot_C5DSP9 [cytoplasm] → acetyl-CoA [mitochondrion] + CO2 [mitochondrion] + NADH [mitochondrion]. pyruvate dehydrogenase (No1), encoded by C5DQ72_ZYGRC and C5DSP9_ZYGRC and C5DXA8_ZYGRC and C5DP81_ZYGRC.
- 5,10-methenyl-THF [mitochondrion] + H2O [mitochondrion] + 3.0899e-07 prot_C5DPI0 [cytoplasm] + 3.0899e-07 prot_C5DSK7 [cytoplasm] + 3.0899e-07 prot_C5DXA8 [cytoplasm] + 3.0899e-07 prot_C5E4R6 [cytoplasm] → 5-formyltetrahydrofolic acid [mitochondrion] + H+ [mitochondrion]. tetrahydrofolate aminomethyltransferase (No1), encoded by C5DSK7_ZYGRC and C5DPI0_ZYGRC and C5DXA8_ZYGRC and C5E4R6_ZYGRC.
- CDP-diacylglycerol (1-16:0, 2-16:1) [endoplasmic reticulum membrane] + L-serine [endoplasmic reticulum membrane] + 0.00017921 prot_C5DT71 [cytoplasm] → H+ [endoplasmic reticulum membrane] + CMP [endoplasmic reticulum membrane] + phosphatidyl-L-serine (1-16:0, 2-16:1) [endoplasmic reticulum membrane]. PS synthase (1-16:0, 2-16:1), ER membrane (No1), encoded by C5DT71_ZYGRC.
- CDP-diacylglycerol (1-16:1, 2-16:1) [endoplasmic reticulum membrane] + L-serine [endoplasmic reticulum membrane] + 0.00017921 prot_C5DT71 [cytoplasm] → H+ [endoplasmic reticulum membrane] + CMP [endoplasmic reticulum membrane] + phosphatidyl-L-serine (1-16:1, 2-16:1) [endoplasmic reticulum membrane]. PS synthase (1-16:1, 2-16:1), ER membrane (No1), encoded by C5DT71_ZYGRC.
- CDP-diacylglycerol (1-18:0, 2-16:1) [endoplasmic reticulum membrane] + L-serine [endoplasmic reticulum membrane] + 0.00017921 prot_C5DT71 [cytoplasm] → H+ [endoplasmic reticulum membrane] + CMP [endoplasmic reticulum membrane] + phosphatidyl-L-serine (1-18:0, 2-16:1) [endoplasmic reticulum membrane]. PS synthase (1-18:0, 2-16:1), ER membrane (No1), encoded by C5DT71_ZYGRC.
- CDP-diacylglycerol (1-18:1, 2-16:1) [endoplasmic reticulum membrane] + L-serine [endoplasmic reticulum membrane] + 0.00017921 prot_C5DT71 [cytoplasm] → H+ [endoplasmic reticulum membrane] + CMP [endoplasmic reticulum membrane] + phosphatidyl-L-serine (1-18:1, 2-16:1) [endoplasmic reticulum membrane]. PS synthase (1-18:1, 2-16:1), ER membrane (No1), encoded by C5DT71_ZYGRC.
- CDP-diacylglycerol (1-16:0, 2-18:1) [endoplasmic reticulum membrane] + L-serine [endoplasmic reticulum membrane] + 0.00017921 prot_C5DT71 [cytoplasm] → H+ [endoplasmic reticulum membrane] + CMP [endoplasmic reticulum membrane] + phosphatidyl-L-serine (1-16:0, 2-18:1) [endoplasmic reticulum membrane]. PS synthase (1-16:0, 2-18:1), ER membrane (No1), encoded by C5DT71_ZYGRC.
- CDP-diacylglycerol (1-16:1, 2-18:1) [endoplasmic reticulum membrane] + L-serine [endoplasmic reticulum membrane] + 0.00017921 prot_C5DT71 [cytoplasm] → H+ [endoplasmic reticulum membrane] + CMP [endoplasmic reticulum membrane] + phosphatidyl-L-serine (1-16:1, 2-18:1) [endoplasmic reticulum membrane]. PS synthase (1-16:1, 2-18:1), ER membrane (No1), encoded by C5DT71_ZYGRC.
- CDP-diacylglycerol (1-18:0, 2-18:1) [endoplasmic reticulum membrane] + L-serine [endoplasmic reticulum membrane] + 0.00017921 prot_C5DT71 [cytoplasm] → H+ [endoplasmic reticulum membrane] + CMP [endoplasmic reticulum membrane] + phosphatidyl-L-serine (1-18:0, 2-18:1) [endoplasmic reticulum membrane]. PS synthase (1-18:0, 2-18:1), ER membrane (No1), encoded by C5DT71_ZYGRC.
- CDP-diacylglycerol (1-18:1, 2-18:1) [endoplasmic reticulum membrane] + L-serine [endoplasmic reticulum membrane] + 0.00017921 prot_C5DT71 [cytoplasm] → H+ [endoplasmic reticulum membrane] + CMP [endoplasmic reticulum membrane] + phosphatidyl-L-serine (1-18:1, 2-18:1) [endoplasmic reticulum membrane]. PS synthase (1-18:1, 2-18:1), ER membrane (No1), encoded by C5DT71_ZYGRC.
- 3-phospho-serine + H2O → L-serine + phosphate in the cytoplasm. phosphoserine phosphatase (L-serine) (EC 3.1.3.3), encoded by C5DX25_ZYGRC.
- H+ [mitochondrion] + L-glycine [mitochondrion] + succinyl-CoA [mitochondrion] + 0.00042215 prot_C5DQA9 [cytoplasm] → 5-aminolevulinate [mitochondrion] + CO2 [mitochondrion] + CoA [mitochondrion]. 5-aminolevulinate synthase (No1), encoded by C5DQA9_ZYGRC.
- 1,3-bisphospho-D-glycerate + 5.2411e-07 prot_C5DTS1 → 2,3-bisphospho-D-glyceric acid + H+ in the cytoplasm. diphosphoglyceromutase (No1), encoded by C5DTS1_ZYGRC.
- 2,3-bisphospho-D-glyceric acid + H+ + 5.2411e-07 prot_C5DTS1 → 1,3-bisphospho-D-glycerate in the cytoplasm. diphosphoglyceromutase (reversible) (No1), encoded by C5DTS1_ZYGRC.
- L-glycine [mitochondrion] + NAD [mitochondrion] + THF [mitochondrion] + 3.0899e-07 prot_C5DPI0 [cytoplasm] + 3.0899e-07 prot_C5DSK7 [cytoplasm] + 3.0899e-07 prot_C5DXA8 [cytoplasm] + 3.0899e-07 prot_C5E4R6 [cytoplasm] → 5,10-methylenetetrahydrofolate [mitochondrion] + ammonium [mitochondrion] + CO2 [mitochondrion] + NADH [mitochondrion]. glycine cleavage system (No1), encoded by C5DSK7_ZYGRC and C5DPI0_ZYGRC and C5DXA8_ZYGRC and C5E4R6_ZYGRC.
- 5,10-methylenetetrahydrofolate + H2O + L-glycine → pmet_r_0503_REV in the mitochondrion. glycine hydroxymethyltransferase (reversible) (arm), encoded by C5DRK3_ZYGRC or C5DX90_ZYGRC.
- 1.7581e-05 prot_C5DRK3 [cytoplasm] + pmet_r_0503_REV [mitochondrion] → L-serine [mitochondrion] + THF [mitochondrion]. glycine hydroxymethyltransferase (reversible) (No1), encoded by C5DRK3_ZYGRC.
- L-serine + THF → pmet_r_0503 in the mitochondrion. glycine hydroxymethyltransferase (arm), encoded by C5DRK3_ZYGRC or C5DX90_ZYGRC.
- 1.8519e-05 prot_C5DRK3 [cytoplasm] + pmet_r_0503 [mitochondrion] → 5,10-methylenetetrahydrofolate [mitochondrion] + H2O [mitochondrion] + L-glycine [mitochondrion]. glycine hydroxymethyltransferase (No1), encoded by C5DRK3_ZYGRC.
- H+ [mitochondrion] + L-glycine [mitochondrion] + lipoamide [mitochondrion] + 4.2801e-07 prot_C5DPI0 [cytoplasm] + 4.2801e-07 prot_C5DSK7 [cytoplasm] + 4.2801e-07 prot_C5DXA8 [cytoplasm] + 4.2801e-07 prot_C5E4R6 [cytoplasm] → CO2 [mitochondrion] + S(8)-aminomethyldihydrolipoamide [mitochondrion]. glycine-cleavage complex (lipoamide) (No1), encoded by C5DSK7_ZYGRC and C5DPI0_ZYGRC and C5DXA8_ZYGRC and C5E4R6_ZYGRC.
- S(8)-aminomethyldihydrolipoamide [mitochondrion] + THF [mitochondrion] + 3.0899e-07 prot_C5DPI0 [cytoplasm] + 3.0899e-07 prot_C5DSK7 [cytoplasm] + 3.0899e-07 prot_C5DXA8 [cytoplasm] + 3.0899e-07 prot_C5E4R6 [cytoplasm] → 5,10-methylenetetrahydrofolate [mitochondrion] + ammonium [mitochondrion] + dihydrolipoamide [mitochondrion]. glycine-cleavage system (lipoamide) (No1), encoded by C5DSK7_ZYGRC and C5DPI0_ZYGRC and C5DXA8_ZYGRC and C5E4R6_ZYGRC.
- dihydrolipoamide + NAD → pmet_r_0505 in the mitochondrion. glycine-cleavage complex (lipoamide) (arm), encoded by (C5DSK7_ZYGRC and C5DPI0_ZYGRC and C5DXA8_ZYGRC and C5E4R6_ZYGRC) or (C5DY60_ZYGRC and C5DXA8_ZYGRC and C5DP90_ZYGRC).
- 3.0899e-07 prot_C5DPI0 [cytoplasm] + 3.0899e-07 prot_C5DSK7 [cytoplasm] + 3.0899e-07 prot_C5DXA8 [cytoplasm] + 3.0899e-07 prot_C5E4R6 [cytoplasm] + pmet_r_0505 [mitochondrion] → H+ [mitochondrion] + lipoamide [mitochondrion] + NADH [mitochondrion]. glycine-cleavage complex (lipoamide) (No1), encoded by C5DSK7_ZYGRC and C5DPI0_ZYGRC and C5DXA8_ZYGRC and C5E4R6_ZYGRC.
- 2-oxoglutarate [mitochondrion] + H+ [mitochondrion] + lipoamide [mitochondrion] + 4.2801e-07 prot_C5DXA8 [cytoplasm] + 4.2801e-07 prot_C5DP90 [cytoplasm] + 4.2801e-07 prot_C5DY60 [cytoplasm] → CO2 [mitochondrion] + S(8)-succinyldihydrolipoamide [mitochondrion]. oxoglutarate dehydrogenase (lipoamide) (No1), encoded by C5DY60_ZYGRC and C5DXA8_ZYGRC and C5DP90_ZYGRC.
- CoA [mitochondrion] + S(8)-succinyldihydrolipoamide [mitochondrion] + 3.0899e-07 prot_C5DXA8 [cytoplasm] + 3.0899e-07 prot_C5DP90 [cytoplasm] + 3.0899e-07 prot_C5DY60 [cytoplasm] → dihydrolipoamide [mitochondrion] + succinyl-CoA [mitochondrion]. oxoglutarate dehydrogenase (dihydrolipoamide S-succinyltransferase) (No1), encoded by C5DY60_ZYGRC and C5DXA8_ZYGRC and C5DP90_ZYGRC.
- 3.0899e-07 prot_C5DXA8 [cytoplasm] + pmet_r_0505 [mitochondrion] + 3.0899e-07 prot_C5DP90 [cytoplasm] + 3.0899e-07 prot_C5DY60 [cytoplasm] → H+ [mitochondrion] + lipoamide [mitochondrion] + NADH [mitochondrion]. glycine-cleavage complex (lipoamide) (No2), encoded by C5DY60_ZYGRC and C5DXA8_ZYGRC and C5DP90_ZYGRC.
- H+ [mitochondrion] + L-glycine [mitochondrion] + lipoylprotein [mitochondrion] + 3.0899e-07 prot_C5DPI0 [cytoplasm] + 3.0899e-07 prot_C5DSK7 [cytoplasm] + 3.0899e-07 prot_C5DXA8 [cytoplasm] + 3.0899e-07 prot_C5E4R6 [cytoplasm] → CO2 [mitochondrion] + S(8)-aminomethyldihydrolipoylprotein [mitochondrion]. glycine-cleavage complex (lipoylprotein) (No1), encoded by C5DSK7_ZYGRC and C5DPI0_ZYGRC and C5DXA8_ZYGRC and C5E4R6_ZYGRC.
- S(8)-aminomethyldihydrolipoylprotein [mitochondrion] + THF [mitochondrion] + 3.0899e-07 prot_C5DPI0 [cytoplasm] + 3.0899e-07 prot_C5DSK7 [cytoplasm] + 3.0899e-07 prot_C5DXA8 [cytoplasm] + 3.0899e-07 prot_C5E4R6 [cytoplasm] → 5,10-methylenetetrahydrofolate [mitochondrion] + ammonium [mitochondrion] + dihydrolipoylprotein [mitochondrion]. glycine-cleavage complex (lipoylprotein) (No1), encoded by C5DSK7_ZYGRC and C5DPI0_ZYGRC and C5DXA8_ZYGRC and C5E4R6_ZYGRC.
- dihydrolipoylprotein [mitochondrion] + NAD [mitochondrion] + 3.0899e-07 prot_C5DPI0 [cytoplasm] + 3.0899e-07 prot_C5DSK7 [cytoplasm] + 3.0899e-07 prot_C5DXA8 [cytoplasm] + 3.0899e-07 prot_C5E4R6 [cytoplasm] → H+ [mitochondrion] + lipoylprotein [mitochondrion] + NADH [mitochondrion]. glycine-cleavage complex (lipoylprotein) (No1), encoded by C5DSK7_ZYGRC and C5DPI0_ZYGRC and C5DXA8_ZYGRC and C5E4R6_ZYGRC.
- 1.8519e-05 prot_C5DX90 [cytoplasm] + pmet_r_0503 [mitochondrion] → 5,10-methylenetetrahydrofolate [mitochondrion] + H2O [mitochondrion] + L-glycine [mitochondrion]. glycine hydroxymethyltransferase (No2), encoded by C5DX90_ZYGRC.
- 1.7581e-05 prot_C5DX90 [cytoplasm] + pmet_r_0503_REV [mitochondrion] → L-serine [mitochondrion] + THF [mitochondrion]. glycine hydroxymethyltransferase (reversible) (No2), encoded by C5DX90_ZYGRC.
- 3-phosphonato-D-glycerate(3-) + NAD + 2.3304e-08 prot_C5DTI9 → 3-phospho-hydroxypyruvate + H+ + NADH in the cytoplasm. phosphoglycerate dehydrogenase (No1), encoded by C5DTI9_ZYGRC.
- 3-phospho-hydroxypyruvate + L-glutamate + 1.225e-05 prot_C5DWG5 → 2-oxoglutarate + 3-phospho-serine in the cytoplasm. phosphoserine transaminase (No1), encoded by C5DWG5_ZYGRC.
- 3-phosphonato-D-glycerate(3-) → pmet_r_0893 in the cytoplasm. phosphoglycerate mutase (arm), encoded by ZYRO0A05896g [C5DPT2_ZYGRC] or C5DTS1_ZYGRC.
- pmet_r_0893 + 5.2411e-07 prot_C5DPT2 → 2-phospho-D-glyceric acid in the cytoplasm. phosphoglycerate mutase (No1), encoded by ZYRO0A05896g [C5DPT2_ZYGRC].
- 2-phospho-D-glyceric acid → pmet_r_0893_REV in the cytoplasm. phosphoglycerate mutase (reversible) (arm), encoded by ZYRO0A05896g [C5DPT2_ZYGRC] or C5DTS1_ZYGRC.
- 5.2411e-07 prot_C5DPT2 + pmet_r_0893_REV → 3-phosphonato-D-glycerate(3-) in the cytoplasm. phosphoglycerate mutase (reversible) (No1), encoded by ZYRO0A05896g [C5DPT2_ZYGRC].
- 5.2411e-07 prot_C5DTS1 + pmet_r_0893_REV → 3-phosphonato-D-glycerate(3-) in the cytoplasm. phosphoglycerate mutase (reversible) (No2), encoded by C5DTS1_ZYGRC.
- 5.2411e-07 prot_C5DTS1 + pmet_r_0893 → 2-phospho-D-glyceric acid in the cytoplasm. phosphoglycerate mutase (No2), encoded by C5DTS1_ZYGRC.